Organism: Muriicola soli MMS17-SY002, genome GCF_004139715.1 (Bacteroidota); 8 of 11 orthologous groups of one pathway present.

- Cdd, Cytidine deaminase (COG0295; EC 3.5.4.5): EQY75_RS10415 (WP_129605643.1, 161 aa)
- Upp, Uracil phosphoribosyltransferase (COG0035; EC 2.4.2.9): EQY75_RS08255 (WP_129604798.1, 217 aa)
- PyrR, Uracil phosphoribosyltransferase (COG2065; EC 2.4.2.9): EQY75_RS03415 (WP_129602896.1, 165 aa), EQY75_RS04010 (WP_129606938.1, 179 aa)
- Udk, Uridine kinase (COG0572; EC 2.7.1.48): EQY75_RS08490 (WP_129604921.1, 202 aa)
- NrdB, Ribonucleotide reductase beta subunit (COG0208; EC 1.17.4.1): EQY75_RS13835 (WP_129606810.1, 328 aa)
- NrdA, Ribonucleotide reductase alpha subunit (COG0209; EC 1.17.4.1): EQY75_RS13840 (WP_129606812.1, 827 aa)
- Tdk, Thymidine kinase (COG1435; EC 2.7.1.21): EQY75_RS12535 (WP_129606371.1, 220 aa)
- Udp, Uridine phosphorylase (COG2820; EC 2.4.2.3): EQY75_RS05995 (WP_129603755.1, 290 aa)
Not found in this genome: SsnA (COG0402), DeoA (COG0213), URH1 (COG1957)

Pathway or system: Pyrimidine salvage.
